Organism: Dyadobacter flavalbus. Proteins placed by automatic annotation (unreviewed entries).

Sub-pathway: IMP from 5-formamido-1-(5-phospho-D-ribosyl)imidazole-4-carboxamide
Step 1 of 1: IMP cyclohydrolase (EC 3.5.4.10); phosphoribosylaminoimidazolecarboxamide formyltransferase (EC 2.1.2.3). Genes: purH (FEM33_21505, A0A5M8QN77)
  IMP + H2O = 5-formamido-1-(5-phospho-D-ribosyl)imidazole-4-carboxamide [RHEA:18445]
  (6R)-10-formyltetrahydrofolate + 5-amino-1-(5-phospho-beta-D-ribosyl)imidazole-4-carboxamide = 5-formamido-1-(5-phospho-D-ribosyl)imidazole-4-carboxamide + (6S)-5,6,7,8-tetrahydrofolate [RHEA:22192]

Sub-pathway: N(1)-(5-phospho-D-ribosyl)glycinamide from 5-phospho-alpha-D-ribose 1-diphosphate
Step 2 of 2: phosphoribosylamine--glycine ligase (EC 6.3.4.13). Genes: purD (FEM33_00135, A0A5M8QZS2)
  5-phospho-beta-D-ribosylamine + glycine + ATP = N(1)-(5-phospho-beta-D-ribosyl)glycinamide + ADP + phosphate + H(+) [RHEA:17453]

Sub-pathway: N(2)-formyl-N(1)-(5-phospho-D-ribosyl)glycinamide from N(1)-(5-phospho-D-ribosyl)glycinamide (10-formyl THF route)
Step 1 of 1: phosphoribosylglycinamide formyltransferase 1 (EC 2.1.2.2). Genes: purN (FEM33_02145, A0A5M8R5X4)
  N(1)-(5-phospho-beta-D-ribosyl)glycinamide + (6R)-10-formyltetrahydrofolate = N(2)-formyl-N(1)-(5-phospho-beta-D-ribosyl)glycinamide + (6S)-5,6,7,8-tetrahydrofolate + H(+) [RHEA:15053]

Sub-pathway: 5-amino-1-(5-phospho-D-ribosyl)imidazole from N(2)-formyl-N(1)-(5-phospho-D-ribosyl)glycinamide
Step 1 of 2: phosphoribosylformylglycinamidine synthase (EC 6.3.5.3). Genes: purL (FEM33_25070, A0A5M8Q8Z8)
  N(2)-formyl-N(1)-(5-phospho-beta-D-ribosyl)glycinamide + L-glutamine + ATP + H2O = 2-formamido-N(1)-(5-O-phospho-beta-D-ribosyl)acetamidine + L-glutamate + ADP + phosphate + H(+) [RHEA:17129]
Step 2 of 2: phosphoribosylformylglycinamidine cyclo-ligase (EC 6.3.3.1). Genes: FEM33_06915 (A0A5M8QZ51)
  2-formamido-N(1)-(5-O-phospho-beta-D-ribosyl)acetamidine + ATP = 5-amino-1-(5-phospho-beta-D-ribosyl)imidazole + ADP + phosphate + H(+) [RHEA:23032]

Sub-pathway: 5-amino-1-(5-phospho-D-ribosyl)imidazole-4-carboxylate from 5-amino-1-(5-phospho-D-ribosyl)imidazole (N5-CAIR route)
Step 1 of 2: 5-(carboxyamino)imidazole ribonucleotide synthase (EC 6.3.4.18). Genes: purK (FEM33_22955, A0A5M8QH29)
  5-amino-1-(5-phospho-beta-D-ribosyl)imidazole + hydrogencarbonate + ATP = 5-carboxyamino-1-(5-phospho-D-ribosyl)imidazole + ADP + phosphate + 2 H(+) [RHEA:19317]
Step 2 of 2: 5-(carboxyamino)imidazole ribonucleotide mutase (EC 5.4.99.18). Genes: purE (FEM33_22950, A0A5M8QID7)
  5-carboxyamino-1-(5-phospho-D-ribosyl)imidazole + H(+) = 5-amino-1-(5-phospho-D-ribosyl)imidazole-4-carboxylate [RHEA:13193]

Sub-pathway: 5-amino-1-(5-phospho-D-ribosyl)imidazole-4-carboxamide from 5-amino-1-(5-phospho-D-ribosyl)imidazole-4-carboxylate
Step 1 of 2: phosphoribosylaminoimidazolesuccinocarboxamide synthase (EC 6.3.2.6). Genes: purC (FEM33_23810, A0A5M8QDC5)
  5-amino-1-(5-phospho-D-ribosyl)imidazole-4-carboxylate + L-aspartate + ATP = (2S)-2-[5-amino-1-(5-phospho-beta-D-ribosyl)imidazole-4-carboxamido]succinate + ADP + phosphate + 2 H(+) [RHEA:22628]
Step 2 of 2: adenylosuccinate lyase (EC 4.3.2.2). Genes: purB (FEM33_11605, A0A5M8QX05)
  N(6)-(1,2-dicarboxyethyl)-AMP = fumarate + AMP [RHEA:16853]
  (2S)-2-[5-amino-1-(5-phospho-beta-D-ribosyl)imidazole-4-carboxamido]succinate = 5-amino-1-(5-phospho-beta-D-ribosyl)imidazole-4-carboxamide + fumarate [RHEA:23920]

Pathway: IMP biosynthesis via de novo pathway (purine metabolism) in Dyadobacter flavalbus.
